Pathway: O-Antigen nucleotide sugar biosynthesis - Dechloromonas sp. HYN0024
KEGG pathway dey00541
Organism: Dechloromonas sp. HYN0024 (Prokaryotes > Bacteria > Betaproteobacteria > Dechloromonas)
Genes are placed on KEGG's reference pathway by orthology. The organism may not use every step.
Class: Metabolism > Glycan biosynthesis and metabolism

## ADP-LDmanHep biosynthesis, sedoheptulose-7P => ADP-LDmanHep (module M00064, complete in this genome)
1. Sedoheptulose 7-phosphate <=> D-glycero-beta-D-manno-Heptose 7-phosphate (R05645, EC 5.3.1.28). Catalysed by D-sedoheptulose 7-phosphate isomerase: HYN24_02130.
2. D-glycero-beta-D-manno-Heptose 7-phosphate => D-glycero-beta-D-manno-Heptose 1,7-bisphosphate. ATP + D-glycero-beta-D-manno-Heptose 7-phosphate <=> ADP + D-glycero-beta-D-manno-Heptose 1,7-bisphosphate (R05646, EC 2.7.1.167). Catalysed by D-glycero-beta-D-manno-heptose-7-phosphate kinase: rfaE1 (HYN24_10105).
3. D-glycero-beta-D-manno-Heptose 1,7-bisphosphate => D-glycero-beta-D-manno-Heptose 1-phosphate. D-glycero-beta-D-manno-Heptose 1,7-bisphosphate + H2O <=> D-glycero-beta-D-manno-Heptose 1-phosphate + Orthophosphate (R05647, EC 3.1.3.82). Catalysed by D-glycero-D-manno-heptose 1,7-bisphosphate phosphatase: HYN24_13110.
4. D-glycero-beta-D-manno-Heptose 1-phosphate => ADP-D-glycero-beta-D-manno-heptose. ATP + D-glycero-beta-D-manno-Heptose 1-phosphate <=> Diphosphate + ADP-D-glycero-beta-D-manno-heptose (R05644, EC 2.7.7.70). Catalysed by D-glycero-beta-D-manno-heptose 1-phosphate adenylyltransferase: HYN24_02095.
5. ADP-D-glycero-beta-D-manno-heptose <=> ADP-L-glycero-beta-D-manno-heptose (R05176, EC 5.1.3.20). Catalysed by ADP-L-glycero-D-manno-heptose 6-epimerase: rfaD (HYN24_10100).

## CMP-KDO biosynthesis, ribulose-5P => CMP-KDO (module M00063, complete in this genome)
1. D-Ribulose 5-phosphate <=> D-Arabinose 5-phosphate. D-Arabinose 5-phosphate <=> D-Ribulose 5-phosphate (R01530, EC 5.3.1.13). Catalysed by arabinose-5-phosphate isomerase: HYN24_12500.
2. D-Arabinose 5-phosphate => 3-Deoxy-D-manno-octulosonate 8-phosphate. 3-Deoxy-D-manno-octulosonate 8-phosphate + Orthophosphate <=> Phosphoenolpyruvate + D-Arabinose 5-phosphate + H2O (R03254, EC 2.5.1.55). Catalysed by 2-dehydro-3-deoxyphosphooctonate aldolase (KDO 8-P synthase): HYN24_06590.
3. 3-Deoxy-D-manno-octulosonate 8-phosphate => 3-Deoxy-D-manno-octulosonate. 3-Deoxy-D-manno-octulosonate 8-phosphate + H2O <=> 3-Deoxy-D-manno-octulosonate + Orthophosphate (R03350, EC 3.1.3.45). Catalysed by 3-deoxy-D-manno-octulosonate 8-phosphate phosphatase (KDO 8-P phosphatase): HYN24_12505.
4. 3-Deoxy-D-manno-octulosonate => CMP-3-deoxy-D-manno-octulosonate. CTP + 3-Deoxy-D-manno-octulosonate <=> Diphosphate + CMP-3-deoxy-D-manno-octulosonate (R03351, EC 2.7.7.38). Catalysed by 3-deoxy-manno-octulosonate cytidylyltransferase (CMP-KDO synthetase): HYN24_04005.

## dTDP-L-Rha biosynthesis, Glc-1P => dTDP-L-Rha (module M00793, complete in this genome)
1. D-Glucose 1-phosphate => dTDP-glucose. dTTP + D-Glucose 1-phosphate <=> Diphosphate + dTDP-glucose (R02328, EC 2.7.7.24). Catalysed by glucose-1-phosphate thymidylyltransferase: rfbA (HYN24_10200), rfbA (HYN24_10260).
2. dTDP-glucose => dTDP-4-oxo-6-deoxy-D-glucose. dTDP-glucose <=> dTDP-4-oxo-6-deoxy-D-glucose + H2O (R06513, EC 4.2.1.46). Catalysed by dTDP-glucose 4,6-dehydratase: rfbB (HYN24_10205), rfbB (HYN24_10275).
3. dTDP-4-oxo-6-deoxy-D-glucose <=> dTDP-4-dehydro-beta-L-rhamnose (R06514, EC 5.1.3.13). Catalysed by dTDP-4-dehydrorhamnose 3,5-epimerase: rfbC (HYN24_10195), rfbC (HYN24_10255).
4. dTDP-4-dehydro-beta-L-rhamnose => dTDP-L-rhamnose. dTDP-L-rhamnose + NADP+ <=> dTDP-4-dehydro-beta-L-rhamnose + NADPH + H+ (R02777, EC 1.1.1.133). Catalysed by dTDP-4-dehydrorhamnose reductase: rfbD (HYN24_08405).

## GDP-L-Fuc biosynthesis, GDP-Man => GDP-L-Fuc (module M01016, complete in this genome)
1. GDP-mannose => GDP-4-dehydro-6-deoxy-D-mannose. GDP-mannose <=> GDP-4-dehydro-6-deoxy-D-mannose + H2O (R00888, EC 4.2.1.47). Catalysed by GDPmannose 4,6-dehydratase: gmd (HYN24_08805).
2. GDP-4-dehydro-6-deoxy-D-mannose => GDP-L-fucose. GDP-L-fucose + NADP+ <=> GDP-4-dehydro-6-deoxy-D-mannose + NADPH + H+ (R05692, EC 1.1.1.271). Catalysed by GDP-L-fucose synthase: HYN24_08810.

## GDP-DDmanHep biosynthesis, sedoheptulose-7P => GDP-DDmanHep (module M01028, partly present)
1. Sedoheptulose 7-phosphate <=> D-glycero-alpha-D-manno-Heptose 7-phosphate (R09769, EC 5.3.1.28). Catalysed by D-sedoheptulose 7-phosphate isomerase: HYN24_02130.
2. D-glycero-alpha-D-manno-Heptose 7-phosphate => D-glycero-alpha-D-manno-Heptose 1,7-bisphosphate. Reaction R09770. No gene is listed for this step.
3. D-glycero-alpha-D-manno-Heptose 1,7-bisphosphate => D-glycero-alpha-D-manno-Heptose 1-phosphate. D-glycero-alpha-D-manno-Heptose 1,7-bisphosphate + H2O <=> D-glycero-alpha-D-manno-Heptose 1-phosphate + Orthophosphate (R09771, EC 3.1.3.83). Catalysed by D-glycero-D-manno-heptose 1,7-bisphosphate phosphatase: HYN24_13110.
4. D-glycero-alpha-D-manno-Heptose 1-phosphate => GDP-D-glycero-alpha-D-manno-heptose. Reaction R09772. No gene is listed for this step.

## UDP-QuiNAc biosynthesis, UDP-GlcNAc => UDP-QuiNAc (module M01009, partly present)
1. UDP-N-acetyl-alpha-D-glucosamine => UDP-2-acetamido-4-dehydro-2,6-dideoxyglucose. Reaction R10266. No gene is listed for this step.
2. UDP-2-acetamido-4-dehydro-2,6-dideoxyglucose => UDP-2-acetamido-2,6-dideoxy-alpha-D-glucose. UDP-2-acetamido-4-dehydro-2,6-dideoxyglucose + NADPH + H+ <=> UDP-2-acetamido-2,6-dideoxy-alpha-D-glucose + NADP+ (R12556, EC 1.1.1.426). Catalysed by UDP-N-acetyl-alpha-D-quinovosamine dehydrogenase: HYN24_10215. Alternatively: UDP-2-acetamido-4-dehydro-2,6-dideoxyglucose + NADH + H+ <=> UDP-2-acetamido-2,6-dideoxy-alpha-D-glucose + NAD+ (R12760, EC 1.1.1.426). Catalysed by UDP-N-acetyl-alpha-D-quinovosamine dehydrogenase: HYN24_10215.

## Further reactions
UDP-glucose => UDP-glucuronate. UDP-glucose + H2O + 2 NAD+ <=> UDP-glucuronate + 2 NADH + 2 H+ (R00286, EC 1.1.1.22). Catalysed by UDPglucose 6-dehydrogenase: HYN24_10110.
CDP-4-dehydro-6-deoxy-D-glucose => CDP-4-dehydro-3,6-dideoxy-D-glucose. CDP-4-dehydro-3,6-dideoxy-D-glucose + NAD+ + H2O <=> CDP-4-dehydro-6-deoxy-D-glucose + NADH + H+ (R03391, EC 1.17.1.1). Catalysed by CDP-4-dehydro-6-deoxyglucose reductase, E3: HYN24_01380.
CDP-4-dehydro-6-deoxy-D-glucose => CDP-4-dehydro-3,6-dideoxy-D-glucose. CDP-4-dehydro-3,6-dideoxy-D-glucose + NADP+ + H2O <=> CDP-4-dehydro-6-deoxy-D-glucose + NADPH + H+ (R03392, EC 1.17.1.1). Catalysed by CDP-4-dehydro-6-deoxyglucose reductase, E3: HYN24_01380.
dTDP-4-oxo-6-deoxy-D-glucose => dTDP-4-amino-4,6-dideoxy-D-glucose. dTDP-4-amino-4,6-dideoxy-D-glucose + 2-Oxoglutarate <=> dTDP-4-oxo-6-deoxy-D-glucose + L-Glutamate (R02773, EC 2.6.1.33). Catalysed by dTDP-4-amino-4,6-dideoxy-D-glucose transaminase: HYN24_10250.
D-Mannose 1-phosphate <=> GDP-mannose. GTP + D-Mannose 1-phosphate <=> Diphosphate + GDP-mannose (R00885, EC 2.7.7.13). Catalysed by mannose-1-phosphate guanylyltransferase / mannose-6-phosphate isomerase: HYN24_08450.
D-Glucose 1-phosphate <=> UDP-glucose. UTP + D-Glucose 1-phosphate <=> Diphosphate + UDP-glucose (R00289, EC 2.7.7.9). Catalysed by UTP--glucose-1-phosphate uridylyltransferase: galU (HYN24_08650), galU (HYN24_08765).
N-Acetyl-alpha-D-glucosamine 1-phosphate => UDP-N-acetyl-alpha-D-glucosamine. UTP + N-Acetyl-alpha-D-glucosamine 1-phosphate <=> Diphosphate + UDP-N-acetyl-alpha-D-glucosamine (R00416, EC 2.7.7.23). Catalysed by bifunctional UDP-N-acetylglucosamine pyrophosphorylase / glucosamine-1-phosphate N-acetyltransferase: glmU (HYN24_01115).

## Modules complete in this genome
CMP-KDO biosynthesis, ribulose-5P => CMP-KDO (M00063)
ADP-LDmanHep biosynthesis, sedoheptulose-7P => ADP-LDmanHep (M00064)
dTDP-L-Rha biosynthesis, Glc-1P => dTDP-L-Rha (M00793)
GDP-L-Fuc biosynthesis, GDP-Man => GDP-L-Fuc (M01016)
